Organism: Rosenbergiella nectarea. Proteins placed by automatic annotation (unreviewed entries).

Sub-pathway: 5-phospho-alpha-D-ribose 1-diphosphate from D-ribose 5-phosphate (route I)
Step 1 of 1: ribose-phosphate diphosphokinase (EC 2.7.6.1). Genes: prs (SAMN05216522_103229, A0A1H9GII7)
  D-ribose 5-phosphate + ATP = 5-phospho-alpha-D-ribose 1-diphosphate + AMP + H(+) [RHEA:15609]

Not placed at a step:
Member: phosphopentomutase (EC 5.4.2.7). Genes: deoB (SAMN05216522_102255, A0A1H9FBY5)
  alpha-D-ribose 1-phosphate = D-ribose 5-phosphate [RHEA:18793]
  2-deoxy-alpha-D-ribose 1-phosphate = 2-deoxy-D-ribose 5-phosphate [RHEA:27658]

Pathway: 5-phospho-alpha-D-ribose 1-diphosphate biosynthesis (metabolic intermediate biosynthesis) in Rosenbergiella nectarea.
